Organism: Arabidopsis thaliana
Source: MapMan bin assignment (MapMan store resource 532)

Genes assigned to this bin (2):
- AT1G15120 (Ubiquinol-cytochrome C reductase hinge protein)
- AT2G01090 (Ubiquinol-cytochrome C reductase hinge protein)

MapMan bin: Cellular respiration > oxidative phosphorylation > cytochrome c reductase complex > component QCR6
Identifier: 2.4.3.5
Parent bin: Cellular respiration > oxidative phosphorylation > cytochrome c reductase complex
